Pathway: Teichoic acid biosynthesis - Thermus sp. CCB_US3_UF1
KEGG pathway thc00552
Organism: Thermus sp. CCB_US3_UF1 (Prokaryotes > Bacteria > Deinococcota > Thermus)
Projected from a reference pathway through KEGG orthologs, so not all of it need apply to this organism.
Class: Metabolism > Glycan biosynthesis and metabolism

Teichoic acids (TAs) are a class of cell surface glycopolymers found in the cell wall of Gram-positive bacteria. They are anionic polymers consisting of glycerol phosphate (GroP) or ribitol phosphate (RboP) repeat units linked by phosphodiester bonds. There are two types of teichoic acids: wall teichoic acid (WTA), which is attached to peptidoglycan by a disaccharide linkage unit, and lipoteichoic acid (LTA), which is attached to the plasma membrane by the Glc-DAG anchor. The repat units of both WTA and LTA may further be modified by glycosyl residues and/or D-alanine esters, generating structural variations.

## Reactions
- di-trans,poly-cis-Undecaprenyl diphosphate => di-trans,poly-cis-Undecaprenyl phosphate. di-trans,poly-cis-Undecaprenyl diphosphate + H2O <=> di-trans,poly-cis-Undecaprenyl phosphate + Orthophosphate (R05627, EC 3.6.1.27). Catalysed by undecaprenyl-diphosphatase: TCCBUS3UF1_19840.
- UDP-N-acetyl-D-glucosamine + di-trans,poly-cis-Undecaprenyl phosphate => N-Acetyl-alpha-D-glucosaminyl-diphospho-ditrans,octacis-undecaprenol. UDP-N-acetyl-D-glucosamine + di-trans,poly-cis-Undecaprenyl phosphate <=> N-Acetyl-alpha-D-glucosaminyl-diphospho-ditrans,octacis-undecaprenol + UMP (R12859, EC 2.7.8.33). Catalysed by UDP-GlcNAc:undecaprenyl-phosphate/decaprenyl-phosphate GlcNAc-1-phosphate transferase: TCCBUS3UF1_6910.
- N-Acetyl-alpha-D-glucosaminyl-diphospho-ditrans,octacis-undecaprenol + UDP-N-acetyl-D-mannosamine => N-Acetyl-beta-D-mannosaminyl-(1->4)-N-acetyl-alpha-D-glucosaminyl-diphospho-ditrans,octacis-undecaprenol. UDP-N-acetyl-D-mannosamine + N-Acetyl-alpha-D-glucosaminyl-diphospho-ditrans,octacis-undecaprenol <=> N-Acetyl-beta-D-mannosaminyl-(1->4)-N-acetyl-alpha-D-glucosaminyl-diphospho-ditrans,octacis-undecaprenol + UDP (R06129, EC 2.4.1.187). Catalysed by N-acetylglucosaminyldiphosphoundecaprenol N-acetyl-beta-D-mannosaminyltransferase: TCCBUS3UF1_7620.
- UDP-D-glucose + 1,2-Diacyl-sn-glycerol => alpha-Glc-DAG. UDP-D-glucose + 1,2-Diacyl-sn-glycerol <=> UDP + alpha-Glc-DAG (R12902, EC 2.4.1.337). Catalysed by 1,2-diacylglycerol 3-alpha-glucosyltransferase: TCCBUS3UF1_11660.

## Other genes on the map
- TCCBUS3UF1_15000: Cell envelope-related transcriptional attenuator [K01005; EC 2.7.8.-]
